EMBL GEMs Marinobacter antarcticus CGMCC 1 10835: Tyrosine metabolism
Organism: Marinobacter antarcticus CGMCC 1 10835
6 reactions and 7 genes.
The model file names no subsystems; reactions are grouped by the subsystem or pathway that their identifiers have in BiGG, VMH, KEGG or MetaCyc, so a group may be only a fragment of its pathway.

- 3-(4-Hydroxyphenyl)pyruvate + O2 → CO2 + Homogentisate in the cytosol. 4 Hydroxyphenylpyruvateoxygen oxidoreductase (EC 1.13.11.27), encoded by WP_072795580.1.
- O2 + Homogentisate → H+ + 4 Maleylacetoacetate in the cytosol. Homogentisateoxygen 1 2 oxidoreductase  decyclizing (EC 1.13.11.5), encoded by WP_072795594.1.
- 4 Maleylacetoacetate → 4 Fumarylacetoacetate in the cytosol. Maleylacetoacetate isomerase (EC 5.2.1.2), encoded by WP_072795582.1.
- H2O + 4 Fumarylacetoacetate → Acetoacetate + Fumarate + H+ in the cytosol. Fumarylacetoacetase (EC 3.7.1.2), encoded by WP_072795592.1.
- 2-Hydroxyhepta-2-4-dienedioate ⇌ 2-Oxohept-3-ene-1,7-dioate in the cytosol. 2-hydroxyhepta-2,4-diene-1,7-dioate isomerase, encoded by WP_072794998.1 or WP_072794999.1.
- H2O + 2-Oxohept-3-ene-1,7-dioate → 2,4-Dihydroxyhept-2-enedioate in the cytosol. 2-oxo-hept-3-ene-1,7-dioate hydratase (EC 4.2.1.-), encoded by WP_072794996.1.

Genes: WP_072795580.1, WP_072795592.1, WP_072795594.1, WP_072794998.1, WP_072794999.1, WP_072795582.1, WP_072794996.1